Clusters of the STRING functional association network
Organism: Bradyrhizobium yuanmingense
Each line gives the genes, then the name.

SCB21793.1, SCB21799.1, SCB21805.1, SCB21811.1, SCB21823.1, SCB21830.1, SCB42586.1, SCB42589.1, SCB46838.1, SCB46843.1, SCB46847.1 -> Mixed, incl. Methylglyoxal catabolic process to lactate, and HTH-type transcriptional regulator YidZ, PBP2 domain
SCB21793.1, SCB21799.1, SCB21805.1, SCB21811.1, SCB21823.1, SCB21830.1 -> Mixed, incl. Protein of unknown function DUF3775, and Methylglyoxal catabolic process to lactate
SCB42586.1, SCB42589.1, SCB46838.1, SCB46843.1, SCB46847.1 -> HTH-type transcriptional regulator YidZ, PBP2 domain, and Methylglyoxal catabolic process to lactate
SCB25261.1, SCB28686.1, SCB33424.1, SCB35221.1, SCB38823.1, SCB43042.1 -> Mixed, incl. HTH-type transcriptional regulator AraC-type, N-terminal, and DNA damage-inducible protein DinB
SCB09875.1, SCB27912.1, SCB37140.1, SCB42568.1, SCB46664.1, SCB48209.1, SCB50930.1, SCB50933.1, nodA, SCB50938.1, SCB50942.1, SCB50945.1, SCB50960.1, SCB50919.1, nodI, SCB50924.1, SCB50927.1, SCB52427.1, SCB52430.1 -> Mixed, incl. Nodulation, and DNA-binding HTH domain, TetR-type, conserved site
SCB50930.1, SCB50933.1, nodA, SCB50938.1, SCB50942.1, SCB50960.1, SCB50919.1, nodI, SCB50924.1, SCB50927.1, SCB52427.1, SCB52430.1 -> Mixed, incl. Nodulation, and Ulp1 protease family, C-terminal catalytic domain
SCB50930.1, SCB50933.1, nodA, SCB50919.1, nodI, SCB50924.1, SCB50927.1 -> Nodulation, and Mucopolysaccharide metabolic process
ihfB, ftsZ-2, SCB23983.1, SCB24344.1, SCB26282.1, SCB30781.1, SCB32445.1, SCB36748.1, ihfA, SCB48506.1, SCB52187.1 -> Histone-like DNA-binding protein, and Cold-shock protein, DNA-binding
SCB09875.1, SCB27912.1, SCB37140.1, SCB42568.1, SCB46664.1, SCB48209.1, SCB50945.1 -> Mixed, incl. NB-ARC domain, and DNA-binding HTH domain, TetR-type, conserved site
SCB09904.1, SCB25983.1, SCB25988.1, SCB29210.1, SCB36358.1, SCB36363.1, SCB36431.1, SCB42381.1, SCB43467.1, SCB43471.1, SCB42384.1, SCB42387.1, SCB44259.1, SCB45290.1, SCB49436.1, SCB52950.1, SCB53260.1 -> Mixed, incl. DNA-binding HTH domain, TetR-type, conserved site, and Bacterial regulatory proteins, tetR family
SCB36358.1, SCB36363.1, SCB42381.1, SCB42384.1, SCB42387.1, SCB44259.1, SCB53260.1 -> Mixed, incl. Tetracyclin repressor-like, C-terminal domain, and MmyB-like transcription regulator ligand binding
ihfB, SCB36748.1, ihfA, SCB48506.1, SCB52187.1 -> Histone-like DNA-binding protein
SCB09904.1, SCB25983.1, SCB25988.1, SCB29210.1, SCB36431.1 -> Mixed, incl. Alkyl hydroperoxide reductase subunit C/ Thiol specific antioxidant, and Tautomerase/MIF superfamily
SCB11562.1, SCB11569.1, SCB11961.1, SCB11967.1, SCB11974.1, SCB11980.1, SCB12442.1, SCB12448.1, SCB12456.1, SCB12466.1, SCB12473.1, SCB12482.1, SCB19299.1, SCB19307.1, SCB19315.1, SCB19579.1, SCB19588.1, SCB19596.1, SCB19603.1, SCB19611.1, SCB19620.1, SCB19628.1, SCB19634.1, SCB24697.1, SCB24703.1, SCB24710.1, SCB24717.1, SCB24744.1, SCB21494.1, SCB21949.1, SCB21969.1, SCB21975.1, SCB21500.1, SCB29815.1, SCB29824.1, SCB30517.1, SCB30524.1, SCB30531.1, SCB30548.1, SCB37066.1, SCB37657.1, SCB38810.1, SCB38814.1, SCB38818.1, SCB40687.1, SCB41442.1, SCB41730.1, SCB45354.1, SCB46060.1, SCB46064.1, SCB49744.1, SCB49749.1, SCB49753.1, SCB49756.1, SCB49263.1, SCB49267.1, SCB50501.1, SCB50505.1, SCB50509.1 -> Mixed, incl. START-like domain superfamily, and HTH ArsR-type DNA-binding domain
SCB11562.1, SCB11569.1, SCB11961.1, SCB11967.1, SCB11974.1, SCB11980.1, SCB12442.1, SCB12448.1, SCB12456.1, SCB12466.1, SCB12473.1, SCB12482.1, SCB19299.1, SCB19307.1, SCB19315.1, SCB24697.1, SCB24703.1, SCB24710.1, SCB24717.1, SCB24744.1, SCB21494.1, SCB21949.1, SCB21969.1, SCB21975.1, SCB21500.1, SCB29815.1, SCB29824.1, SCB30517.1, SCB30524.1, SCB30531.1, SCB30548.1, SCB37066.1, SCB37657.1, SCB38810.1, SCB38814.1, SCB38818.1, SCB40687.1, SCB41442.1, SCB41730.1, SCB45354.1, SCB46060.1, SCB46064.1, SCB49744.1, SCB49749.1, SCB49753.1, SCB49756.1, SCB49263.1, SCB49267.1, SCB50501.1, SCB50505.1, SCB50509.1 -> Mixed, incl. START-like domain superfamily, and HTH ArsR-type DNA-binding domain
SCB11562.1, SCB11569.1, SCB12442.1, SCB12448.1, SCB12456.1, SCB12466.1, SCB12473.1, SCB12482.1, SCB19299.1, SCB19307.1, SCB19315.1, SCB24697.1, SCB24703.1, SCB24710.1, SCB24717.1, SCB24744.1, SCB21494.1, SCB21969.1, SCB21975.1, SCB21500.1, SCB29815.1, SCB29824.1, SCB38810.1, SCB38814.1, SCB38818.1, SCB40687.1, SCB41442.1, SCB45354.1, SCB46060.1, SCB46064.1, SCB49744.1, SCB49749.1, SCB49753.1, SCB49756.1, SCB49263.1, SCB49267.1, SCB50501.1, SCB50505.1, SCB50509.1 -> Mixed, incl. Activator of Hsp90 ATPase homolog 1-like protein, and HTH ArsR-type DNA-binding domain
SCB11562.1, SCB11569.1, SCB19299.1, SCB19307.1, SCB19315.1, SCB24697.1, SCB24703.1, SCB24710.1, SCB24717.1, SCB24744.1, SCB21494.1, SCB21969.1, SCB21975.1, SCB21500.1, SCB29815.1, SCB29824.1, SCB40687.1, SCB41442.1, SCB45354.1, SCB49744.1, SCB49749.1, SCB49753.1, SCB49756.1, SCB50501.1, SCB50505.1, SCB50509.1 -> Mixed, incl. YCII-related, and Domain of unknown function DUF6596
SCB11562.1, SCB11569.1, SCB24697.1, SCB24703.1, SCB24710.1, SCB24717.1, SCB24744.1, SCB45354.1, SCB50501.1, SCB50505.1, SCB50509.1 -> Mixed, incl. YCII-related, and Domain of unknown function DUF6596
SCB24697.1, SCB24703.1, SCB24710.1, SCB24717.1, SCB24744.1 -> YCII-related, and Domain of unknown function DUF6596
SCB19299.1, SCB19307.1, SCB19315.1, SCB21969.1, SCB21975.1, SCB40687.1, SCB41442.1, SCB49744.1, SCB49749.1, SCB49753.1, SCB49756.1 -> Mixed, incl. MmyB-like transcription regulator ligand binding, and WYL domain
SCB40687.1, SCB49744.1, SCB49749.1, SCB49753.1, SCB49756.1 -> MmyB-like transcription regulator ligand binding, and SnoaL-like domain
SCB12442.1, SCB12448.1, SCB12456.1, SCB12466.1, SCB12473.1, SCB12482.1, SCB38810.1, SCB38814.1, SCB38818.1, SCB46060.1, SCB46064.1, SCB49263.1, SCB49267.1 -> Activator of Hsp90 ATPase homolog 1-like protein, and HTH ArsR-type DNA-binding domain
SCB38810.1, SCB38814.1, SCB38818.1, SCB46060.1, SCB46064.1, SCB49263.1, SCB49267.1 -> Activator of Hsp90 ATPase homolog 1-like protein, and HTH ArsR-type DNA-binding domain
SCB12442.1, SCB12448.1, SCB12456.1, SCB12466.1, SCB12473.1, SCB12482.1 -> Mixed, incl. DsrEFH-like, and Activator of Hsp90 ATPase homolog 1-like protein
SCB11961.1, SCB11967.1, SCB11974.1, SCB11980.1, SCB21949.1, SCB37066.1, SCB37657.1, SCB41730.1 -> Mixed, incl. Pyridoxamine 5-phosphate oxidase, FMN-dependent, and L-methylmalonyl-CoA metabolic process
SCB19579.1, SCB19588.1, SCB19596.1, SCB19603.1, SCB19611.1 -> Mixed, incl. Methylated-DNA-[protein]-cysteine S-methyltransferase, active site, and Negative regulation of growth
SCB15739.1, SCB23617.1, SCB24424.1, SCB24431.1, SCB24438.1, SCB21898.1, SCB21905.1, SCB37678.1, SCB49609.1, SCB49610.1, SCB49612.1 -> Mostly uncharacterized, incl. Acyl-CoA thioester hydrolase YbgC/YbaW family, and Coenzyme F420 binding
SCB15739.1, SCB37678.1, SCB49609.1, SCB49610.1, SCB49612.1 -> OsmC/Ohr family, and DNA-binding HTH domain, TetR-type
SCB07608.1, SCB08382.1, SCB09788.1, SCB09794.1, SCB09897.1, SCB12948.1, SCB14533.1, SCB15342.1, SCB15349.1, SCB14598.1, SCB14620.1, SCB19197.1, SCB20455.1, SCB22223.1, SCB22388.1, SCB23382.1, SCB23610.1, SCB21742.1, SCB21749.1, SCB24452.1, SCB24510.1, SCB25637.1, SCB26387.1, SCB29517.1, SCB30790.1, SCB30826.1, SCB31557.1, SCB31579.1, SCB32165.1, SCB27964.1, SCB36477.1, SCB37488.1, SCB37661.1, SCB40425.1, SCB40743.1, SCB40747.1, SCB38913.1, SCB38925.1, SCB41670.1, SCB41674.1, SCB41677.1, SCB41680.1, SCB39206.1, SCB42373.1, SCB44122.1, SCB45048.1, SCB47317.1, SCB46685.1, SCB47577.1, SCB47596.1, SCB47626.1, SCB49568.1, SCB49202.1, SCB50174.1, SCB50431.1 -> Bacterial regulatory helix-turn-helix protein, lysR family
SCB07608.1, SCB08382.1, SCB09788.1, SCB09794.1, SCB09897.1, SCB12948.1, SCB14533.1, SCB15342.1, SCB15349.1, SCB14598.1, SCB14620.1, SCB19197.1, SCB20455.1, SCB22223.1, SCB22388.1, SCB23382.1, SCB23610.1, SCB21742.1, SCB21749.1, SCB24452.1, SCB24510.1, SCB25637.1, SCB26387.1, SCB29517.1, SCB30790.1, SCB30826.1, SCB31557.1, SCB31579.1, SCB32165.1, SCB27964.1, SCB36477.1, SCB37488.1, SCB37661.1, SCB40425.1, SCB40743.1, SCB40747.1, SCB38913.1, SCB38925.1, SCB39206.1, SCB44122.1, SCB45048.1, SCB47317.1, SCB46685.1, SCB47577.1, SCB47596.1, SCB47626.1, SCB49568.1, SCB49202.1, SCB50174.1, SCB50431.1 -> Bacterial regulatory helix-turn-helix protein, lysR family
SCB07608.1, SCB08382.1, SCB09788.1, SCB09794.1, SCB09897.1, SCB12948.1, SCB14533.1, SCB15342.1, SCB15349.1, SCB14598.1, SCB14620.1, SCB19197.1, SCB20455.1, SCB22223.1, SCB22388.1, SCB23382.1, SCB23610.1, SCB21742.1, SCB21749.1, SCB24452.1, SCB24510.1, SCB25637.1, SCB26387.1, SCB29517.1, SCB30790.1, SCB30826.1, SCB31579.1, SCB32165.1, SCB27964.1, SCB36477.1, SCB37488.1, SCB37661.1, SCB40425.1, SCB39206.1, SCB44122.1, SCB45048.1, SCB47317.1, SCB46685.1, SCB47577.1, SCB47596.1, SCB47626.1, SCB49568.1, SCB49202.1, SCB50174.1, SCB50431.1 -> Bacterial regulatory helix-turn-helix protein, lysR family
SCB07608.1, SCB08382.1, SCB09897.1, SCB12948.1, SCB14533.1, SCB14598.1, SCB14620.1, SCB19197.1, SCB20455.1, SCB22223.1, SCB22388.1, SCB23382.1, SCB23610.1, SCB24452.1, SCB24510.1, SCB25637.1, SCB26387.1, SCB29517.1, SCB30790.1, SCB30826.1, SCB31579.1, SCB32165.1, SCB27964.1, SCB36477.1, SCB37488.1, SCB37661.1, SCB40425.1, SCB39206.1, SCB44122.1, SCB45048.1, SCB47317.1, SCB46685.1, SCB47577.1, SCB47596.1, SCB47626.1, SCB49568.1, SCB49202.1, SCB50174.1, SCB50431.1 -> Bacterial regulatory helix-turn-helix protein, lysR family
SCB07608.1, SCB08382.1, SCB09897.1, SCB12948.1, SCB14620.1, SCB19197.1, SCB20455.1, SCB22223.1, SCB22388.1, SCB23382.1, SCB23610.1, SCB24452.1, SCB24510.1, SCB25637.1, SCB26387.1, SCB30826.1, SCB31579.1, SCB32165.1, SCB27964.1, SCB36477.1, SCB37488.1, SCB37661.1, SCB39206.1, SCB44122.1, SCB45048.1, SCB47577.1, SCB47596.1, SCB47626.1, SCB49568.1, SCB50174.1 -> Transcription regulator HTH, LysR
SCB07608.1, SCB08382.1, SCB09897.1, SCB14620.1, SCB19197.1, SCB20455.1, SCB22223.1, SCB22388.1, SCB23382.1, SCB23610.1, SCB24452.1, SCB24510.1, SCB26387.1, SCB30826.1, SCB32165.1, SCB27964.1, SCB36477.1, SCB37661.1, SCB44122.1, SCB45048.1, SCB47577.1, SCB47596.1, SCB47626.1, SCB49568.1, SCB50174.1 -> Transcription regulator HTH, LysR
SCB08382.1, SCB09897.1, SCB14620.1, SCB20455.1, SCB22223.1, SCB22388.1, SCB23382.1, SCB24452.1, SCB24510.1, SCB26387.1, SCB30826.1, SCB27964.1, SCB37661.1, SCB44122.1, SCB45048.1, SCB49568.1, SCB50174.1 -> LysR, substrate-binding
SCB08382.1, SCB09897.1, SCB22223.1, SCB22388.1, SCB23382.1, SCB24452.1, SCB26387.1, SCB30826.1, SCB27964.1, SCB37661.1, SCB50174.1 -> LysR, substrate-binding
SCB08382.1, SCB22388.1, SCB24452.1, SCB26387.1, SCB27964.1, SCB50174.1 -> LysR substrate binding domain
mutM, SCB15471.1, dut, trxA, uppP, SCB16628.1, rppH, SCB14764.1, SCB19548.1, SCB14995.1, SCB20530.1, SCB22657.1, SCB24019.1, SCB24133.1, msrB, msrA, SCB31549.1, SCB34093.1, tmk, pyrG, nnrE, SCB37394.1, SCB37943.1, SCB39978.1, SCB40722.1, SCB38918.1, SCB41406.1, SCB41417.1, SCB43704.1, SCB45986.1, msrA-2, SCB50119.1, SCB50231.1, SCB51113.1, SCB51116.1, SCB52257.1, SCB52628.1, SCB53320.1, SCB53372.1 -> Mixed, incl. Thioredoxin domain, and Deoxyribonucleotide metabolic process
SCB09897.1, SCB22223.1, SCB23382.1, SCB30826.1, SCB37661.1 -> LysR, substrate-binding
mutM, SCB15471.1, dut, uppP, rppH, SCB14764.1, SCB19548.1, SCB24019.1, SCB24133.1, SCB31549.1, SCB34093.1, tmk, pyrG, nnrE, SCB37394.1, SCB41406.1, SCB41417.1, SCB52257.1, SCB53320.1, SCB53372.1 -> Mixed, incl. Ribonucleoside-diphosphate reductase activity, and Deoxyribose phosphate metabolic process
